Organism: Phyllostachys edulis
Source: MapMan bin assignment (PLAZA 5.0)

Genes assigned to this bin (1):
- PH02Gene17452

MapMan bin: Carbohydrate metabolism > plastidial glycolysis > glyceraldehyde 3-phosphate dehydrogenase
Identifier: 3.12.4
Parent bin: Carbohydrate metabolism > plastidial glycolysis
